# Coccidioides immitis RS (Cocim1)

Carbohydrate-active enzymes of this genome, by CAZy family (JGI protein ids).
Taxonomy ID: 246410
Lineage: cellular organisms; Eukaryota; Opisthokonta; Fungi; Dikarya; Ascomycota; saccharomyceta; Pezizomycotina; leotiomyceta; Eurotiomycetes; Eurotiomycetidae; Onygenales; Onygenaceae; Coccidioides; Coccidioides immitis
PMID: 19717792
Glycoside Hydrolases (GH) in 71 proteins; GlycosylTransferases (GT) in 77 proteins; Carbohydrate Esterases (CE) in 4 proteins; Auxiliary Activitys (AA) in 17 proteins; Carbohydrate-Binding Modules (CBM) in 15 proteins

GH2 (1): 5848
GH3 (5): 6008; 6238; 1532; 7647; 9533
GH5 (2): 1690; 5873
GH13 (2): 8775; 6372
GH13+GH133 (1): 7534
GH13+GT5 (1): 5360
GH15+CBM20 (1): 1343
GH16 (8): 5730; 8230; 6663; 5772; 2656; 3940; 1789; 7183
GH17 (4): 1137; 4336; 4889; 4118
GH18 (8): 6591; 6580; 4694; 4728; 3973; 162; 2556; 9472
GH20 (3): 1787; 3237; 6800
GH31 (2): 3937; 8695
GH36 (1): 4844
GH37 (1): 903
GH38 (1): 5970
GH43 (1): 529
GH47 (6): 8400; 1135; 8267; 4668; 5818; 8954
GH55 (1): 8811
GH63 (1): 7740
GH65 (1): 5153
GH71 (1): 4012
GH72 (3): 2730; 9129; 2937
GH72+CBM43 (1): 1142
GH75 (1): 2963
GH76 (2): 7634; 4791
GH81 (1): 6815
GH92 (1): 7666
GH125 (1): 8391
GH128 (1): 1780
GH132 (2): 9020; 7062
GHnc (2): 9756; 6370
GT1 (5): 1029; 1254; 2345; 8699; 9674
GT2 (13): 7420; 5840; 4884; 4995; 197; 4236; 7370; 9237; 4907; 3333; 6849; 6850; 3077
GT3 (2): 3825; 3826
GT4 (4): 3652; 2989; 8619; 9664
GT8 (3): 9553; 7061; 7578
GT15 (3): 3844; 8174; 2177
GT20 (3): 1166; 857; 6061
GT21 (1): 3989
GT22 (4): 9027; 3568; 2279; 5605
GT24 (1): 1039
GT31 (1): 3216
GT32 (2): 4150; 151
GT33 (1): 90
GT34 (2): 1451; 1417
GT35 (1): 3285
GT39 (3): 2461; 370; 731
GT41 (1): 6637
GT48 (1): 1140
GT50 (1): 5457
GT57 (2): 601; 8384
GT58 (1): 8153
GT59 (1): 5583
GT62 (3): 2766; 2596; 9757
GT66 (1): 725
GT69 (4): 8181; 7966; 7372; 2124
GT71 (4): 2500; 248; 505; 6277
GT76 (1): 1354
GT90 (4): 6656; 9252; 9555; 4080
GTnc (3): 5726; 5819; 5109
CE4 (1): 615
CE5 (1): 2372
CE9 (1): 6246
AA1 (3): 8727; 2382; 5566
AA2 (2): 131; 5355
AA3 (4): 7764; 6245; 3050; 5620
AA4 (1): 6682
AA5 (1): 5732
AA6 (1): 6587
AA11 (3): 8663; 4208; 3876
AA12 (1): 3968
CBM18+AA5 (1): 2564
CBM18+CBM18 (1): 1064
CBM18+CE4+CBM18 (1): 3013
CBM18+GH16 (1): 6389
CBM21 (4): 7138; 7140; 7139; 4686
CBM48 (2): 9600; 246
CBM48+GH13 (1): 3638
CBM50+CBM50+CBM50+CBM50+CBM50 (1): 6590
CBM50+GH18 (1): 7059